# Non-homologous end-joining - Labrys sp. KNU-23
KEGG pathway lne03450
Organism: Labrys sp. KNU-23 (Prokaryotes > Bacteria > Alphaproteobacteria > Labrys)
Projected from a reference pathway through KEGG orthologs, so not all of it need apply to this organism.
Class: Genetic Information Processing > Replication and repair

Genes
* FZC33_03305: Ku protein [K10979]
* FZC33_03315: Ku protein [K10979]
* ligD (FZC33_03310): DNA ligase D [K01971; EC 6.5.1.1]
